Cell wall organisation > pectin > modification and degradation > polygalacturonase activities > polygalacturonase (QRT3)
Oropetium thomaeum, MapMan bin assignment (PLAZA 5.0)

Identifier: 21.3.5.1.2
Parent bin: Cell wall organisation > pectin > modification and degradation > polygalacturonase activities

Genes assigned to this bin (1):
- Ot_Chr6_g01671
